# Herpes simplex virus 1 infection - Pongo abelii (Sumatran orangutan)
KEGG pathway pon05168
Organism: Pongo abelii (Sumatran orangutan) (Eukaryotes > Animals > Mammals > Primates)
Genes are placed on KEGG's reference pathway by orthology. The organism may not use every step.
Class: Human Diseases > Infectious disease: viral

Herpes simplex virus 1(HSV-1) is a common human pathogen, which initially infects orofacial mucosal surfaces. The virus replicates in epithelial cells at these sites, causing clinically overt disease characterized by vesicular lesions. HSV-1 then penetrates to the nervous system and establishes latency in sensory neurons. Throughout the lifetime of the host, HSV-1 may reactivate from its latent state and reinitiate a lytic infection cycle. HSV-1 has developed various mechanisms to escape its host innate immune responses and increased its capacity to replicate and to persist. ICP34.5, ICP0, ICP27, Us11 and Vhs (UL41) are the proteins involved in viral interference.

## Interactions and regulation (reference wiring, genes placed by orthology)
LTA activates TNFRSF14.
TNFRSF14 activates TRAF2/TRAF5.
TRAF2/TRAF5 acts indirectly on CHUK/IKBKB/IKBKG (phosphorylation).
CHUK/IKBKB/IKBKG phosphorylates NFKBIA.
TNFSF14 activates TNFRSF14.
PILRA binds PTPN11.
The complex of ITGA5 + ITGB3 activates SRC.
SRC activates SYK.
SYK activates CARD9.
CARD9 activates IRF3.
IRF3 induces expression of IFNB1.
TLR2 activates MYD88.
MYD88 activates the complex of IRAK4 + IRAK1 + TRAF6.
The complex of IRAK4 + IRAK1 + TRAF6 activates CHUK and the complex of TAB1/TAB2 + MAP3K7.
The complex of TAB1/TAB2 + MAP3K7 activates CHUK/IKBKB/IKBKG.
CHUK activates IRF7.
IRF7 induces expression of IFNA8 group (IFNA8, IFNA2, IFNA6, IFNA21, 100459543 [IFNA], 100434796 [IFNA], 100435169 [IFNA], 100438871 [IFNA], 100432153 [IFNA], 100445711 [IFNA], 100438149 [IFNA], 100437034 [IFNA], 100433301 [IFNA], 112134962 [IFNA], 100443523 [IFNA]) and IFNB1.
NFKB1/RELA induces expression of BIRC2/BIRC3, NFKB1, RELA and CCL2.
C3 binds C5 and CFP.
TLR9 activates MYD88.
TLR3 activates TICAM1.
TICAM1 activates the complex of IRAK4 + IRAK1 + TRAF6.
NFKB1/RELA induces expression of IL1B, CCL5, IL6, TNF and IL12A/IL12B.
RIGI activates MAVS.
MAVS activates the complex of IRAK4 + IRAK1 + TRAF6 and TRAF3.
TRAF3 activates the complex of IKBKE + TBK1.
The complex of IKBKE + TBK1 activates IRF3/IRF7 by phosphorylation.
IRF3/IRF7 induces expression of IFNA8 group and IFNB1.
IFIH1 activates MAVS.
CGAS activates Cyclic GMP-AMP.
Cyclic GMP-AMP activates STING1.
STING1 binds TBK1.
TBK1 activates IRF3/IRF7.
EIF2AK1 group (EIF2AK1, EIF2AK2, EIF2AK3, EIF2AK4) phosphorylates EIF2S1.
OAS3/OAS2/OAS1 activates 2-5A.
2-5A activates RNASEL.
PPP1CB/PPP1CA/PPP1CC inhibits EIF2S1 by dephosphorylation.
IFNA2 group (IFNA8, IFNA2, IFNA6, IFNA21, IFNB1, 100459543 [IFNA], 100434796 [IFNA], 100435169 [IFNA], 100438871 [IFNA], 100432153 [IFNA], 100445711 [IFNA], 100438149 [IFNA], 100437034 [IFNA], 100433301 [IFNA], 112134962 [IFNA], 100443523 [IFNA]) activates IFNAR1/IFNAR2.
IFNAR1/IFNAR2 binds JAK1/TYK2.
JAK1/TYK2 activates STAT1/STAT2 by phosphorylation.
STAT1/STAT2 induces expression of BST2, EIF2AK1 group and OAS3/OAS2/OAS1.
IFNG activates IFNGR1/IFNGR2.
IFNGR1/IFNGR2 binds JAK1/JAK2.
JAK1/JAK2 activates STAT1 by phosphorylation.
STAT1 induces expression of BST2, EIF2AK1 group and OAS3/OAS2/OAS1.
SOCS3 inhibits JAK1/TYK2.
IRF9 binds STAT1/STAT2.
The complex of TAP1/TAP2 + TAPBP binds the complex of PDIA3 + CALR.
The complex of PDIA3 + CALR binds DKFZP469M1914 group (DKFZP469M1914, DKFZP469I0912, 100432875 [MHC1], 100456603 [MHC1], 100440558 [MHC1], 100438533 [MHC1], 100435866 [MHC1], 100450716 [MHC1], 100452132 [MHC1], 100435133 [MHC1], 100449631 [MHC1]).
DKFZP469M1914 group binds B2M.
CD74 binds 100458290 [MHC2] group (100458290 [MHC2], 100453254 [MHC2], POAB-DQA1, 100442956 [MHC2], 100442586 [MHC2], 100443682 [MHC2], 100448477 [MHC2], 100448112 [MHC2], 100460187 [MHC2], 100438181 [MHC2], 100444477 [MHC2], 100456477 [MHC2], POAB-DQB1, 100456830 [MHC2], 100443747 [MHC2], 100442225 [MHC2], 100449199 [MHC2]).
SRPK1 activates SRSF1 group (SRSF1, SRSF8, SRSF2, SRSF3, SRSF5, SRSF6, SRSF4, SRSF7, SRSF9, 100448817 [SRSF2_8], 100452633 [SRSF9]) by phosphorylation.
SRSF1 group has lost its interaction with NXF3 group (NXF3, NXF1, NXF5, 100454300 [NXF], 100437514 [NXF]).
PIK3CB group (PIK3CB, PIK3CA, PIK3CD, PIK3R3, PIK3R1, PIK3R2) activates Phosphatidylinositol-3,4,5-trisphosphate.
Phosphatidylinositol-3,4,5-trisphosphate activates AKT2/AKT3/AKT1.
AKT2/AKT3/AKT1 inhibits the complex of TSC1 + TSC2.
The complex of TSC1 + TSC2 inhibits RHEB.
RHEB activates MTOR.
MTOR inhibits EIF4EBP1.
TNF activates TNFRSF1A.
TNFRSF1A indirectly activates TRADD.
TRADD activates FADD.
FADD activates CASP8.
CASP8 activates CASP3 and BID.
BID activates BAX and BAK1/100460189 [BAK].
BAX activates CYCS group (CYCS, 100462404 [CYC], 112128551 [CYC], 100445149 [CYC], 112128607 [CYC], 112130824 [CYC], 112132396 [CYC], 112133797 [CYC], 112134675 [CYC], 112134685 [CYC], 112134371 [CYC], 112134960 [CYC], 112135506 [CYC]).
CYCS group activates CASP9.
CASP9 activates CASP3.
BAK1/100460189 [BAK] activates CYCS group.
BAD inhibits BCL2 and BCL2L1.
BCL2 inhibits BAK1/100460189 [BAK].
APAF1 activates CASP9.

## Genes
LTA (100446211): lymphotoxin-alpha [K05468]
TNFSF14 (100446427): tumor necrosis factor ligand superfamily member 14 isoform X1 [K05477]
TNFRSF14 (100437228): tumor necrosis factor receptor superfamily member 14 [K05152]
TRAF2 (100458089): TNF receptor-associated factor 2 [K03173; EC 2.3.2.27]
TRAF5 (100453867): TNF receptor-associated factor 5 isoform X2 [K09849]
IKBKB (100440586): inhibitor of nuclear factor kappa-B kinase subunit beta isoform X5 [K07209; EC 2.7.11.10]
CHUK (100174735): inhibitor of nuclear factor kappa-B kinase subunit alpha [K04467; EC 2.7.11.10]
IKBKG (100449496): NF-kappa-B essential modulator isoform X1 [K07210]
NFKBIA (100459445): NF-kappa-B inhibitor alpha [K04734]
NFKB1 (100461595): nuclear factor NF-kappa-B p105 subunit isoform X3 [K02580]
RELA (100456049): transcription factor p65 isoform X1 [K04735]
BIRC2 (100457858): baculoviral IAP repeat-containing protein 2 isoform X2 [K16060]
BIRC3 (100457249): baculoviral IAP repeat-containing protein 3 [K16060]
CCL2 (100172740): C-C motif chemokine 2 precursor [K14624]
NECTIN1 (100455807): nectin-1 isoform X1 [K06081]
NECTIN2 (100447663): nectin-2 [K06531]
PILRA (100449978): paired immunoglobulin-like type 2 receptor alpha isoform X2 [K15411]
PTPN11 (100440983): tyrosine-protein phosphatase non-receptor type 11 isoform X1 [K07293; EC 3.1.3.48]
ITGA5 (100453984): integrin alpha-5 isoform X2 [K06484]
ITGB3 (100445345): integrin beta-3 isoform X2 [K06493]
SRC (100436498): proto-oncogene tyrosine-protein kinase Src isoform X1 [K05704; EC 2.7.10.2]
SYK (100438875): tyrosine-protein kinase SYK isoform X1 [K05855; EC 2.7.10.2]
CARD9 (100447342): caspase recruitment domain-containing protein 9 [K12794]
IRF3 (100441280): interferon regulatory factor 3 isoform X1 [K05411]
IFNB1 (100441074): interferon beta [K05415]
TP53 (100435218): cellular tumor antigen p53 [K04451]
C3 (100446798): complement C3 isoform X1 [K03990]
C5 (100461390): complement C5 isoform X1 [K03994]
CFP (100174400): properdin precursor [K15412]
TLR2 (100456464): toll-like receptor 2 [K10159]
TLR9 (100440654): toll-like receptor 9 isoform X1 [K10161]
MYD88 (100460593): myeloid differentiation primary response protein MyD88 isoform X2 [K04729]
IRF7 (100460542): interferon regulatory factor 7 isoform X2 [K09447]
TLR3 (100442382): toll-like receptor 3 [K05401]
TICAM1 (100455734): TIR domain-containing adapter molecule 1 [K05842]
IRAK4 (100447243): interleukin-1 receptor-associated kinase 4 isoform X1 [K04733; EC 2.7.11.1]
IRAK1 (100437883): interleukin-1 receptor-associated kinase 1 isoform X2 [K04730; EC 2.7.11.1]
TRAF6 (100449432): TNF receptor-associated factor 6 [K03175; EC 2.3.2.27]
MAP3K7 (100171454): mitogen-activated protein kinase kinase kinase 7 [K04427; EC 2.7.11.25]
TAB1 (103888975): TGF-beta-activated kinase 1 and MAP3K7-binding protein 1 isoform X1 [K04403]
TAB2 (100174071): TGF-beta-activated kinase 1 and MAP3K7-binding protein 2 [K04404]
IL1B (100454379): interleukin-1 beta [K04519]
CCL5 (100435461): C-C motif chemokine 5 [K12499]
IL6 (100453941): interleukin-6 isoform X2 [K05405]
TNF (100447558): tumor necrosis factor [K03156]
IL12A (100444807): interleukin-12 subunit alpha [K05406]
IL12B (100435254): interleukin-12 subunit beta isoform X1 [K05425]
RIGI (100443290): probable ATP-dependent RNA helicase DDX58 isoform X1 [K12646; EC 5.6.2.6]
IFIH1 (100438807): interferon-induced helicase C domain-containing protein 1 [K12647; EC 5.6.2.6]
MAVS (100432985): mitochondrial antiviral-signaling protein isoform X1 [K12648]
TRAF3 (100460079): TNF receptor-associated factor 3 isoform X1 [K03174]
IKBKE (100448480): inhibitor of nuclear factor kappa-B kinase subunit epsilon [K07211; EC 2.7.11.10]
TBK1 (100433568): serine/threonine-protein kinase TBK1 isoform X2 [K05410; EC 2.7.11.10]
100459543: interferon alpha-10 [K05414]
IFNA8 (100432532): interferon alpha-8 [K05414]
IFNA2 (100432906): interferon alpha-2 [K05414]
IFNA6 (100434036): interferon alpha-6 [K05414]
100434796: interferon alpha-5 [K05414]
100435169: interferon alpha-14 [K05414]
100438871: interferon alpha-17-like [K05414]
IFNA21 (100439978): interferon alpha-21 [K05414]
100432153: interferon alpha-1/13 [K05414]
100445711: interferon alpha-10-like [K05414]
100438149: interferon alpha-4-like [K05414]
100437034: interferon alpha-4-like [K05414]
100433301: interferon alpha-1/13-like [K05414]
112134962: interferon alpha-10-like [K05414]
100443523: interferon alpha-4-like [K05414]
CGAS (100456001): cyclic GMP-AMP synthase isoform X1 [K17834; EC 2.7.7.86]
STING1 (100459760): stimulator of interferon genes protein [K12654]
PPP1CB (100173410): serine/threonine-protein phosphatase PP1-beta catalytic subunit [K06269; EC 3.1.3.16]
PPP1CA (100459799): serine/threonine-protein phosphatase PP1-alpha catalytic subunit [K06269; EC 3.1.3.16]
PPP1CC (100458223): serine/threonine-protein phosphatase PP1-gamma catalytic subunit [K06269; EC 3.1.3.16]
EIF2AK1 (100440695): eukaryotic translation initiation factor 2-alpha kinase 1 isoform X1 [K16194; EC 2.7.11.1]
EIF2AK2 (100173054): interferon-induced, double-stranded RNA-activated protein kinase isoform X1 [K16195; EC 2.7.11.1]
EIF2AK3 (100447385): eukaryotic translation initiation factor 2-alpha kinase 3 isoform X1 [K08860; EC 2.7.11.1]
EIF2AK4 (100457992): eIF-2-alpha kinase GCN2 isoform X1 [K16196; EC 2.7.11.1]
EIF2S1 (100174029): eukaryotic translation initiation factor 2 subunit 1 [K03237]
EIF2B1 (100172592): translation initiation factor eIF-2B subunit alpha [K03239]
EIF2B2 (100461180): translation initiation factor eIF-2B subunit beta isoform X1 [K03754]
EIF2B3 (100433094): translation initiation factor eIF-2B subunit gamma [K03241]
EIF2B4 (100441987): translation initiation factor eIF-2B subunit delta isoform X1 [K03680]
EIF2B5 (100446186): translation initiation factor eIF-2B subunit epsilon [K03240]
OAS3 (100443561): 2'-5'-oligoadenylate synthase 3 isoform X2 [K14216; EC 2.7.7.84]
OAS2 (100444286): 2'-5'-oligoadenylate synthase 2 [K14216; EC 2.7.7.84]
OAS1 (100172992): 2'-5'-oligoadenylate synthase 1 [K14216; EC 2.7.7.84]
RNASEL (100174437): 2-5A-dependent ribonuclease [K01165]
HCFC1 (100436774): host cell factor 1 isoform X4 [K14966]
HCFC2 (100453490): host cell factor 2 isoform X1 [K27390]
POU2F3 (100433059): POU domain, class 2, transcription factor 3 isoform X1 [K09364]
POU2F1 (100458839): POU domain, class 2, transcription factor 1 isoform X1 [K09364]
POU2F2 (103888612): POU domain, class 2, transcription factor 2 isoform X1 [K09364]
IFNAR1 (100443118): interferon alpha/beta receptor 1 isoform X1 [K05130]
IFNAR2 (100441293): interferon alpha/beta receptor 2 isoform X1 [K05131]
SOCS3 (100446544): suppressor of cytokine signaling 3 [K04696]
JAK1 (100433477): tyrosine-protein kinase JAK1 isoform X1 [K11217; EC 2.7.10.2]
TYK2 (100439493): LOW QUALITY PROTEIN: non-receptor tyrosine-protein kinase TYK2 [K11219; EC 2.7.10.2]
STAT1 (100173683): signal transducer and activator of transcription 1-alpha/beta [K11220]
STAT2 (100452011): signal transducer and activator of transcription 2 isoform X1 [K11221]
IRF9 (100455089): interferon regulatory factor 9 [K04693]
ZFP1 (100172242): zinc finger protein 1 homolog [K09228]
ZNF2 (100172306): zinc finger protein 2 [K09228]
ZNF7 (100172320): zinc finger protein 7 [K09228]
ZNF443 (100172351): zinc finger protein 443 [K09228]
ZNF549 (100172366): zinc finger protein 549 [K09228]
ZNF133 (100172417): zinc finger protein 133 [K09228]
ZNF620 (100172509): zinc finger protein 620 [K09228]
ZNF585B (100172511): zinc finger protein 585B [K09228]
ZNF25 (100172728): zinc finger protein 25 [K09228]
ZNF180 (100172784): zinc finger protein 180 [K09228]
ZNF182 (100172805): zinc finger protein 182 [K09228]
ZNF74 (100431746): zinc finger protein 74 [K09228]
ZFP57 (100432240): zinc finger protein 57 homolog [K09228]
ZNF283 (100432361): zinc finger protein 283 isoform X1 [K09228]
ZNF250 (100432643): LOW QUALITY PROTEIN: zinc finger protein 250 [K09228]
ZNF268 (100432931): zinc finger protein 268 isoform X1 [K09228]
ZNF300 (100439202): zinc finger protein 300 isoform X1 [K09228]
ZNF429 (100439924): zinc finger protein 429 [K09228]
ZNF490 (100440425): zinc finger protein 490 isoform X1 [K09228]
ZFP14 (100440482): zinc finger protein 14 homolog isoform X1 [K09228]
ZNF229 (100440660): zinc finger protein 229 isoform X1 [K09228]
ZNF584 (100440915): zinc finger protein 584 isoform X1 [K09228]
ZNF667 (100441283): zinc finger protein 667 [K09228]
ZNF558 (100442132): zinc finger protein 558 [K09228]
ZNF175 (100442196): zinc finger protein 175 isoform X1 [K09228]
ZNF267 (100442553): zinc finger protein 267 isoform X1 [K09228]
ZNF596 (100442659): zinc finger protein 596 isoform X1 [K09228]
ZNF546 (100442743): zinc finger protein 546 [K09228]
ZNF257 (100443599): zinc finger protein 257 [K09228]
ZNF79 (100433040): zinc finger protein 79 isoform X1 [K09228]
ZNF45 (100433124): zinc finger protein 45 isoform X1 [K09228]
RBAK (100433402): RB-associated KRAB zinc finger protein isoform X1 [K09228]
ZNF135 (100433614): zinc finger protein 135 isoform X3 [K09228]
ZNF124 (100433689): zinc finger protein 124 isoform X1 [K09228]
100433721: protein ZNF738 [K09228]
ZNF221 (100433726): zinc finger protein 221 [K09228]
ZNF195 (100433802): zinc finger protein 195 isoform X1 [K09228]
ZNF189 (100434041): zinc finger protein 189 isoform X1 [K09228]
ZNF674 (100434122): zinc finger protein 674 isoform X1 [K09228]
ZNF670 (100434452): zinc finger protein 670 [K09228]
ZNF155 (100434632): zinc finger protein 155 isoform X1 [K09228]
100434739: LOW QUALITY PROTEIN: zinc finger protein 287 [K09228]
100434861: zinc finger protein 570 isoform X1 [K09228]
ZNF641 (100435063): zinc finger protein 641 isoform X2 [K09228]
ZNF284 (100435741): zinc finger protein 284 [K09228]
ZNF514 (100435819): zinc finger protein 514 [K09228]
ZNF736 (100436015): zinc finger protein 736 isoform X1 [K09228]
ZNF248 (100436044): zinc finger protein 248 [K09228]
ZNF81 (100437875): zinc finger protein 81 [K09228]
ZFP37 (100437913): zinc finger protein 37 homolog isoform X1 [K09228]
ZNF200 (100437956): zinc finger protein 200 [K09228]
ZNF707 (100438285): zinc finger protein 707 isoform X2 [K09228]
ZNF563 (100438341): zinc finger protein 563 isoform X1 [K09228]
ZNF233 (100438581): LOW QUALITY PROTEIN: zinc finger protein 233 [K09228]
ZNF782 (100438759): zinc finger protein 782 [K09228]
ZNF112 (100438952): zinc finger protein 112 [K09228]
ZNF619 (100446182): zinc finger protein 619 isoform X1 [K09228]
ZNF286A (100446287): zinc finger protein 286A isoform X3 [K09228]
100447072: zinc finger protein 479-like [K09228]
100447284: LOW QUALITY PROTEIN: zinc finger protein 726 [K09228]
ZNF12 (100447806): zinc finger protein 12 [K09228]
ZNF723 (100448749): LOW QUALITY PROTEIN: protein ZNF738-like [K09228]
ZNF786 (100448916): zinc finger protein 786 isoform X1 [K09228]
ZNF718 (100449010): zinc finger protein 718 [K09228]
ZNF613 (100449012): zinc finger protein 613 isoform X1 [K09228]
ZNF141 (100449594): zinc finger protein 141 isoform X1 [K09228]
ZNF177 (100449714): zinc finger protein 177 isoform X1 [K09228]
ZNF721 (100449948): zinc finger protein 721 isoform X1 [K09228]
ZNF132 (100450206): zinc finger protein 132 [K09228]
ZNF557 (100450439): zinc finger protein 557 isoform X2 [K09228]
ZIM3 (100450452): zinc finger imprinted 3 [K09228]
ZNF614 (100172169): zinc finger protein 614 [K09228]
ZNF273 (100460025): zinc finger protein 273 isoform X2 [K09228]
ZNF605 (100460305): zinc finger protein 605 isoform X1 [K09228]
ZNF251 (100460403): zinc finger protein 251 isoform X3 [K09228]
100460411: LOW QUALITY PROTEIN: zinc finger protein 93 [K09228]
ZNF154 (100460480): zinc finger protein 154 [K09228]
ZFP90 (100460572): zinc finger protein 90 homolog isoform X1 [K09228]
ZNF568 (100460716): zinc finger protein 568 isoform X1 [K09228]
ZNF433 (100461078): zinc finger protein 433 isoform X1 [K09228]
100461456: LOW QUALITY PROTEIN: zinc finger protein 611 [K09228]
ZNF34 (100461639): zinc finger protein 34 isoform X1 [K09228]
ZNF383 (100462187): zinc finger protein 383 [K09228]
ZNF227 (100462377): zinc finger protein 227 isoform X1 [K09228]
ZNF14 (100172885): zinc finger protein 14 [K09228]
ZNF875 (100173223): Krueppel-related zinc finger protein 1 isoform 2 [K09228]
ZNF19 (100173308): zinc finger protein 19 [K09228]
ZNF382 (100173355): zinc finger protein 382 [K09228]
ZNF436 (100173652): zinc finger protein 436 [K09228]
ZNF571 (100173710): zinc finger protein 571 [K09228]
ZNF41 (100174050): zinc finger protein 41 [K09228]
ZNF561 (100174242): zinc finger protein 561 [K09228]
ZNF791 (100174255): zinc finger protein 791 [K09228]
ZNF226 (100174427): zinc finger protein 226 [K09228]
ZNF235 (100174450): zinc finger protein 235 [K09228]
ZNF84 (100174608): zinc finger protein 84 [K09228]
ZNF540 (100174680): zinc finger protein 540 [K09228]
ZNF317 (100189657): zinc finger protein 317 [K09228]
ZNF615 (100189844): zinc finger protein 615 [K09228]
ZNF8 (100294569): zinc finger protein 8 [K09228]
100437248: zinc finger protein 44 isoform X1 [K09228]
ZNF624 (100456548): zinc finger protein 624 isoform X1 [K09228]
ZNF211 (100456811): zinc finger protein 211 isoform X2 [K09228]
ZNF484 (100456989): zinc finger protein 484 isoform X1 [K09228]
ZNF528 (100457052): zinc finger protein 528 isoform X1 [K09228]
ZNF790 (100457555): zinc finger protein 790 isoform X1 [K09228]
ZNF57 (100457774): zinc finger protein 57 [K09228]
ZNF169 (100457843): zinc finger protein 169 [K09228]
ZNF77 (100458136): zinc finger protein 77 [K09228]
ZNF829 (100458630): zinc finger protein 829 [K09228]
ZNF627 (100459233): zinc finger protein 627 isoform X1 [K09228]
ZNF420 (100459358): zinc finger protein 420 [K09228]
ZNF671 (100459366): zinc finger protein 671 isoform X1 [K09228]
ZNF823 (100459608): zinc finger protein 823 [K09228]
ZNF101 (100459612): zinc finger protein 101 isoform X1 [K09228]
100450566: LOW QUALITY PROTEIN: zinc finger protein 724-like [K09228]
ZNF398 (100450851): zinc finger protein 398 [K09228]
ZNF473 (100451054): zinc finger protein 473 [K09228]
ZNF599 (100451177): zinc finger protein 599 isoform X2 [K09228]
ZNF836 (100451431): zinc finger protein 836 isoform X2 [K09228]
100452112: zinc finger protein 486 isoform X4 [K09228]
ZNF343 (100452307): zinc finger protein 343 isoform X1 [K09228]
ZNF212 (100452347): zinc finger protein 212 isoform X1 [K09228]
ZNF337 (100452682): zinc finger protein 337 [K09228]
100452928: zinc finger protein 883 isoform X1 [K09228]
ZNF543 (100453185): zinc finger protein 543 [K09228]
ZNF304 (100453550): zinc finger protein 304 isoform X1 [K09228]
ZNF713 (100454068): zinc finger protein 713 isoform X3 [K09228]
ZNF688 (100454256): zinc finger protein 688 [K09228]
ZNF560 (100454506): zinc finger protein 560 [K09228]
ZNF461 (100454514): zinc finger protein 461 isoform X1 [K09228]
ZNF689 (100454624): zinc finger protein 689 [K09228]
100454655: zinc finger protein 419 isoform X1 [K09228]
ZNF426 (100455232): zinc finger protein 426 isoform X1 [K09228]
ZNF777 (100455289): zinc finger protein 777 isoform X1 [K09228]
ZNF746 (100455658): zinc finger protein 746 isoform X1 [K09228]
ZNF766 (100455742): zinc finger protein 766 [K09228]
ZNF311 (100444718): zinc finger protein 311 [K09228]
ZNF658 (100444748): zinc finger protein 658 isoform X1 [K09228]
ZNF519 (100444860): zinc finger protein 519 [K09228]
ZNF354A (100445555): zinc finger protein 354A isoform X1 [K09228]
ZFP28 (100445935): zinc finger protein 28 homolog [K09228]
ZNF23 (100171560): zinc finger protein 23 [K09228]
ZNF334 (100171641): zinc finger protein 334 [K09228]
ZNF136 (100171692): zinc finger protein 136 [K09228]
ZNF331 (100171759): zinc finger protein 331 [K09228]
ZNF214 (100171832): zinc finger protein 214 [K09228]
ZNF585A (100171843): zinc finger protein 585A [K09228]
ZNF547 (100172077): zinc finger protein 547 [K09228]
ZNF566 (100172086): zinc finger protein 566 [K09228]
ZNF846 (100431978): LOW QUALITY PROTEIN: zinc finger protein 846 [K09228]
ZNF662 (100432844): zinc finger protein 662 isoform X2 [K09228]
ZNF282 (100451606): zinc finger protein 282 [K09228]
ZNF275 (100431257): zinc finger protein 275 [K09228]
100462078: zinc finger protein 813 [K09228]
ZNF813 (100171648): zinc finger protein 813 [K09228]
100436539: zinc finger protein 765 isoform X1 [K09228]
ZNF302 (100189761): zinc finger protein 302 [K09228]
100446243: LOW QUALITY PROTEIN: zinc finger protein 91 [K09228]
ZNF623 (100437909): zinc finger protein 623 [K09228]
ZNF679 (100436404): zinc finger protein 679 [K09228]
ZNF768 (100452786): zinc finger protein 764 isoform X4 [K09228]
ZFP69B (100434603): zinc finger protein ZFP69B isoform X2 [K09228]
ZNF181 (100171725): zinc finger protein 181 [K09228]
ZNF665 (100172988): zinc finger protein 665 [K09228]
ZNF551 (100459001): zinc finger protein 551 [K09228]
ZNF140 (100461410): zinc finger protein 140 isoform X1 [K09228]
100442745: zinc finger protein 766 isoform X1 [K09228]
ZNF625 (100434997): zinc finger protein 625 isoform X1 [K09228]
ZNF716 (100435150): zinc finger protein 679 [K09228]
ZNF878 (100435368): zinc finger protein 878 [K09228]
ZSCAN32 (100441248): zinc finger and SCAN domain-containing protein 32 isoform X1 [K09228]
ZNF550 (100444697): zinc finger protein 550 [K09228]
ZNF559 (100450313): zinc finger protein 559 isoform X1 [K09228]
ZNF565 (100450448): zinc finger protein 565 [K09228]
ZNF479 (100451461): zinc finger protein 479-like [K09228]
ZNF577 (100454652): zinc finger protein 577 isoform X1 [K09228]
ZNF562 (100457668): zinc finger protein 562 isoform X1 [K09228]
ZNF534 (100458146): LOW QUALITY PROTEIN: zinc finger protein 534 [K09228]
ZNF552 (100461459): LOW QUALITY PROTEIN: zinc finger protein 552 [K09228]
ZNF778 (100461687): zinc finger protein 778 [K09228]
ZNF735 (100436784): putative zinc finger protein 735 [K09228]
ZNF597 (100441977): zinc finger protein 597 [K09228]
ZNF17 (100444335): zinc finger protein 17 isoform X1 [K09228]
100444690: LOW QUALITY PROTEIN: zinc finger protein 729 [K09228]
100448046: LOW QUALITY PROTEIN: putative uncharacterized zinc finger protein 814 [K09228]
100443962: zinc finger protein 676 isoform X1 [K09228]
ZNF527 (100432724): zinc finger protein 527 isoform X1 [K09228]
ZNF33A (100436434): LOW QUALITY PROTEIN: zinc finger protein 33A [K09228]
ZNF510 (100439379): zinc finger protein 510 isoform X1 [K09228]
ZNF630 (100439950): LOW QUALITY PROTEIN: zinc finger protein 630 [K09228]
ZNF316 (100448553): zinc finger protein 316 [K09228]
ZNF425 (100449757): zinc finger protein 425 [K09228]
ZNF783 (100452724): protein ZNF783 [K09228]
ZNF780A (100453656): zinc finger protein 780A isoform X1 [K09228]
ZNF610 (100457428): zinc finger protein 610 [K09228]
ZFP92 (100937326): zinc finger protein 92 homolog [K09228]
ZNF850 (100455738): zinc finger protein 850 [K09228]
ZNF717 (100173003): zinc finger protein 717 [K09228]
ZNF680 (100438994): zinc finger protein 680 isoform X1 [K09228]
ZNF583 (103888703): zinc finger protein 583 isoform X1 [K09228]
ZNF544 (103888736): zinc finger protein 544 isoform X1 [K09228]
ZNF160 (103888678): zinc finger protein 160 isoform X1 [K09228]
ZNF607 (103888598): zinc finger protein 607 isoform X1 [K09228]
ZNF26 (103892174): zinc finger protein 26 isoform X1 [K09228]
103891419: LOW QUALITY PROTEIN: zinc finger protein 252-like [K09228]
ZNF347 (103888680): zinc finger protein 347 isoform X1 [K09228]
ZNF418 (100432484): zinc finger protein 418 isoform X1 [K09228]
ZNF10 (103892176): zinc finger protein 10 [K09228]
ZNF709 (103893061): zinc finger protein 709 [K09228]
ZFP30 (103888597): zinc finger protein 30 homolog isoform X3 [K09228]
103888685: zinc finger protein 845 [K09228]
ZNF816 (103888677): zinc finger protein 816 [K09228]
ZNF582 (103888699): zinc finger protein 582 isoform X2 [K09228]
ZNF529 (103888505): zinc finger protein 529 [K09228]
ZNF91 (100452052): zinc finger protein 91-like [K09228]
ZNF595 (100451315): zinc finger protein 595 isoform X1 [K09228]
100437553: zinc finger protein 37A isoform X1 [K09228]
ZNF184 (103890845): zinc finger protein 184 isoform X1 [K09228]
ZNF567 (100455374): zinc finger protein 567 isoform X1 [K09228]
ZNF879 (103890785): zinc finger protein 879 [K09228]
ZNF432 (103888659): zinc finger protein 432 isoform X1 [K09228]
ZNF471 (103888704): zinc finger protein 471 [K09228]
ZNF470 (103888708): zinc finger protein 470 [K09228]
ZNF606 (103888723): zinc finger protein 606 isoform X1 [K09228]
ZNF616 (103888662): zinc finger protein 616 [K09228]
100437891: putative zinc finger protein 727 [K09228]
ZNF649 (100940286): zinc finger protein 649 isoform X1 [K09228]
ZNF404 (100938168): zinc finger protein 404 [K09228]
ZNF600 (100462443): zinc finger protein 600 [K09228]
100435842: LOW QUALITY PROTEIN: zinc finger protein 431 [K09228]
100433361: zinc finger protein 433-like isoform X1 [K09228]
103893083: zinc finger protein 506 isoform X1 [K09228]
ZNF350 (100939702): zinc finger protein 350 isoform X1 [K09228]
ZIK1 (103888718): zinc finger protein interacting with ribonucleoprotein K isoform X4 [K09228]
ZNF682 (103889655): zinc finger protein 682 [K09228]
100458992: LOW QUALITY PROTEIN: zinc finger protein 568-like [K09228]
ZNF43 (100442137): zinc finger protein 43-like [K09228]
ZNF256 (103888722): zinc finger protein 256 isoform X1 [K09228]
103893093: LOW QUALITY PROTEIN: zinc finger protein 675 [K09228]
ZNF224 (103888632): zinc finger protein 224 [K09228]
ZNF530 (103888733): zinc finger protein 530 [K09228]
ZNF480 (103888664): zinc finger protein 480 isoform X1 [K09228]
ZNF415 (103888679): zinc finger protein 415 isoform X1 [K09228]
ZNF354B (100445947): zinc finger protein 354B [K09228]
ZFP82 (103888588): zinc finger protein 82 homolog isoform X3 [K09228]
ZNF234 (103888629): zinc finger protein 234 [K09228]
ZNF354C (103890786): zinc finger protein 354C [K09228]
103888721: zinc finger protein 417 isoform X1 [K09228]
100448036: zinc finger protein 99 [K09228]
ZNF264 (100443242): zinc finger protein 264 isoform X1 [K09228]
ZNF225 (103888630): zinc finger protein 225 isoform X1 [K09228]
103893056: zinc finger protein 20 isoform X1 [K09228]
103888700: zinc finger protein OZF-like isoform X1 [K09228]
ZNF700 (103893050): zinc finger protein 700 [K09228]
ZNF460 (103888713): zinc finger protein 460 [K09228]
ZNF892 (103889425): zinc finger protein 501-like [K09228]
103893060: LOW QUALITY PROTEIN: zinc finger protein 442 [K09228]
ZNF454 (103890790): zinc finger protein 454 [K09228]
ZNF107 (100433765): zinc finger protein 107 isoform X3 [K09228]
100441524: zinc finger protein 799 isoform X1 [K09228]
103893059: LOW QUALITY PROTEIN: zinc finger protein 788-like [K09228]
103888715: LOW QUALITY PROTEIN: zinc finger protein 773 [K09228]
ZFP69 (103892868): zinc finger protein ZFP69 isoform X1 [K09228]
ZNF324 (103888731): zinc finger protein 324A isoform X1 [K09228]
ZNF324B (103888730): zinc finger protein 324B [K09228]
103888628: zinc finger protein 222 [K09228]
ZNF891 (103892175): zinc finger protein 891 [K09228]
ZNF517 (103891416): LOW QUALITY PROTEIN: zinc finger protein 517 [K09228]
ZNF564 (100443295): zinc finger protein 564 isoform X1 [K09228]
ZNF223 (100436363): zinc finger protein 223 isoform X1 [K09228]
ZNF722 (103891101): putative zinc finger protein 735 [K09228]
100458385: LOW QUALITY PROTEIN: putative zinc finger protein 812 [K09228]
ZNF205 (100435211): zinc finger protein 205 isoform X1 [K09228]
ZNF556 (100457418): zinc finger protein 556 [K09228]
ZNF764 (103892656): zinc finger protein 764 isoform X1 [K09228]
ZNF785 (103892655): zinc finger protein 785 [K09228]
ZNF114 (100434864): zinc finger protein 114 isoform X3 [K09228]
ZNF793 (100437620): zinc finger protein 793 [K09228]
ZNF726 (100455737): zinc finger protein 726 [K09228]
ZNF333 (100172044): zinc finger protein 333 [K09228]
ZNF701 (100438155): LOW QUALITY PROTEIN: zinc finger protein 701-like [K09228]
ZNF266 (100451044): zinc finger protein 266 [K09228]
100938707: zinc finger protein 28 isoform X1 [K09228]
ZNF569 (100434249): zinc finger protein 569 [K09228]
100439248: LOW QUALITY PROTEIN: zinc finger protein 285-like [K09228]
100440486: LOW QUALITY PROTEIN: zinc finger protein 33B-like [K09228]
ZNF792 (100453230): zinc finger protein 792 isoform X1 [K09228]
ZNF555 (100456331): zinc finger protein 555 isoform X2 [K09228]
100458450: LOW QUALITY PROTEIN: zinc finger protein 717-like [K09228]
ZNF780B (100936545): zinc finger protein 780B isoform X1 [K09228]
ZNF30 (100936577): zinc finger protein 30 isoform X1 [K09228]
100936788: LOW QUALITY PROTEIN: zinc finger protein 83-like [K09228]
ZNF677 (100937597): zinc finger protein 677 [K09228]
ZNF841 (103888661): zinc finger protein 841 [K09228]
ZNF416 (103888717): zinc finger protein 416 [K09228]
ZNF621 (103890207): zinc finger protein 621 isoform X1 [K09228]
ZNF699 (103893032): zinc finger protein 699 isoform X2 [K09228]
103893054: LOW QUALITY PROTEIN: zinc finger protein 763 [K09228]
103893095: zinc finger protein 254 isoform X1 [K09228]
ZNF749 (112130082): zinc finger protein 749 isoform X1 [K09228]
ZNF772 (112130083): zinc finger protein 772 isoform X1 [K09228]
ZNF554 (112130111): zinc finger protein 554 isoform X1 [K09228]
ZNF157 (112130923): zinc finger protein 157 [K09228]
112131818: LOW QUALITY PROTEIN: zinc finger protein 430-like [K09228]
ZNF669 (112134293): zinc finger protein 669 [K09228]
ZNF853 (112134341): zinc finger protein 853 isoform X1 [K09228]
100462229: LOW QUALITY PROTEIN: zinc finger protein 117-like [K09228]
100451404: LOW QUALITY PROTEIN: zinc finger protein 724-like [K09228]
100447016: LOW QUALITY PROTEIN: putative zinc finger protein 727 [K09228]
100432405: LOW QUALITY PROTEIN: zinc finger protein 705A-like [K09228]
103888547: LOW QUALITY PROTEIN: zinc finger protein 737 [K09228]
ZNF439 (100294610): zinc finger protein 439 [K09228]
ZNF678 (100453616): LOW QUALITY PROTEIN: zinc finger protein 678 [K09228]
ZNF880 (100445109): zinc finger protein 880 [K09228]
ZNF888 (100434499): LOW QUALITY PROTEIN: zinc finger protein 28 [K09228]
ZNF805 (103888712): zinc finger protein 805 isoform X1 [K09228]
ZNF776 (100462196): zinc finger protein 776 [K09228]
ZNF497 (103888726): zinc finger protein 497 [K09228]
ZNF573 (100436735): zinc finger protein 573 isoform X1 [K09228]
100445047: zinc finger protein 492 isoform X2 [K09228]
100434624: zinc finger protein 709 [K09228]
103891618: zinc finger protein 501-like [K09228]
ZNF695 (100434826): zinc finger protein 695 isoform X1 [K09228]
100432935: zinc finger protein 682-like isoform X1 [K09228]
ZNF441 (103893053): zinc finger protein 441 [K09228]
100459151: zinc finger protein 92 [K09228]
100445959: zinc finger protein 479 isoform X1 [K09228]
ZNF485 (100447721): zinc finger protein 485 isoform X1 [K09228]
112130069: zinc finger protein 587-like isoform X1 [K09228]
112130090: zinc finger protein 160-like [K09228]
112130095: LOW QUALITY PROTEIN: zinc finger protein 709-like [K09228]
ZNF738 (100937489): zinc finger protein 430 isoform X1 [K09228]
100449526: LOW QUALITY PROTEIN: zinc finger protein 626-like [K09228]
100461269: zinc finger protein 737 [K09228]
ZNF208 (100936299): zinc finger protein 208 isoform X1 [K09228]
ZNF681 (100454278): zinc finger protein 681 [K09228]
103893049: LOW QUALITY PROTEIN: zinc finger protein 439-like [K09228]
100455373: zinc finger protein 254-like [K09228]
100459243: LOW QUALITY PROTEIN: zinc finger protein 578 [K09228]
ZNF808 (103888668): zinc finger protein 808 isoform X1 [K09228, K27999]
100434681: zinc finger protein 160-like [K09228]
100443108: LOW QUALITY PROTEIN: zinc finger protein 813-like [K09228]
ZNF761 (100444211): zinc finger protein 761 [K09228]
100433363: zinc finger protein 737 [K09228]
100431789: zinc finger protein 737-like [K09228]
100445798: LOW QUALITY PROTEIN: zinc finger protein 675-like [K09228]
103888572: zinc finger protein 709-like [K09228]
100458501: LOW QUALITY PROTEIN: zinc finger protein 717 [K09228]
ZNF860 (112132694): LOW QUALITY PROTEIN: zinc finger protein 860 [K09228]
ZNF732 (100453178): LOW QUALITY PROTEIN: zinc finger protein 732 [K09228]
ZNF502 (112132776): zinc finger protein 502 [K09228]
100436518: zinc finger protein 33A-like [K09228]
100450477: LOW QUALITY PROTEIN: zinc finger protein 33B-like [K09228]
112135131: LOW QUALITY PROTEIN: zinc finger protein 239-like [K09228]
103888720: zinc finger protein 586 isoform X7 [K09228]
BST2 (100359386): bone marrow stromal antigen 2 [K06731]
IFNG (100444043): interferon gamma [K04687]
IFNGR1 (100171593): interferon gamma receptor 1 precursor [K05132]
IFNGR2 (100442383): interferon gamma receptor 2 [K05133]
JAK2 (100172517): tyrosine-protein kinase JAK2 [K04447; EC 2.7.10.2]
DAXX (100433571): death domain-associated protein 6 isoform X1 [K02308]
SP100 (100171661): nuclear autoantigen Sp-100 [K15413]
PML (100445630): LOW QUALITY PROTEIN: protein PML [K10054; EC 2.3.2.-]
TAP1 (100444044): antigen peptide transporter 1 isoform X1 [K05653; EC 7.4.2.14]
TAP2 (100444404): antigen peptide transporter 2 [K05654; EC 7.4.2.14]
TAPBP (100431428): tapasin isoform X2 [K08058]
PDIA3 (100174305): protein disulfide-isomerase A3 precursor [K08056; EC 5.3.4.1]
CALR (100451803): calreticulin [K08057]
DKFZP469M1914 (100173719): major histocompatibility complex, class I, C precursor [K06751]
DKFZP469I0912 (100189734): DKFZP469I0912 protein isoform X1 [K06751]
100432875: HLA class I histocompatibility antigen, alpha chain F isoform X1 [K06751]
100456603: LOW QUALITY PROTEIN: patr class I histocompatibility antigen, A-126 alpha chain-like [K06751]
100440558: popy class I histocompatibility antigen, alpha chain E isoform X3 [K06751]
100438533: patr class I histocompatibility antigen, B-2 alpha chain isoform X1 [K06751]
100435866: popy Class I histocompatibility antigen, A-1 alpha chain [K06751]
100450716: HLA class I histocompatibility antigen, alpha chain G isoform X1 [K06751]
100452132: class I histocompatibility antigen, Gogo-B*0102 alpha chain isoform X1 [K06751]
100435133: saoe class I histocompatibility antigen, A alpha chain-like [K06751]
100449631: LOW QUALITY PROTEIN: patr class I histocompatibility antigen, A-126 alpha chain-like [K06751]
B2M (100174579): beta-2-microglobulin isoform X1 [K08055]
100458290: HLA class II histocompatibility antigen, DO alpha chain [K06752]
100453254: HLA class II histocompatibility antigen, DRB1-11 beta chain isoform X1 [K06752]
POAB-DQA1 (100443317): HLA class II histocompatibility antigen, DQ alpha 2 chain [K06752]
100442956: HLA class II histocompatibility antigen, DQ alpha 2 chain [K06752]
100442586: HLA class II histocompatibility antigen, DQ beta 2 chain isoform X1 [K06752]
100443682: HLA class II histocompatibility antigen, DO beta chain [K06752]
100448477: HLA class II histocompatibility antigen, DM beta chain [K06752]
100448112: HLA class II histocompatibility antigen, DM alpha chain isoform X1 [K06752]
100460187: HLA class II histocompatibility antigen, DR alpha chain [K06752]
100438181: HLA class II histocompatibility antigen, DP alpha 1 chain [K06752]
100444477: HLA class II histocompatibility antigen, DP beta 1 chain isoform X1 [K06752]
100456477: HLA class II histocompatibility antigen, DR beta 5 chain isoform X1 [K06752]
POAB-DQB1 (100457574): HLA class II histocompatibility antigen, DQ beta 1 chain isoform X3 [K06752]
100456830: HLA class II histocompatibility antigen, DR beta 4 chain-like [K06752]
100443747: HLA class II histocompatibility antigen, DRB1-9 beta chain isoform X1 [K06752]
100442225: HLA class II histocompatibility antigen, DRB1-4 beta chain isoform X1 [K06752]
100449199: LOW QUALITY PROTEIN: RLA class II histocompatibility antigen, DP alpha-1 chain-like [K06752]
CD74 (100171468): CD74 molecule [K06505]
PIK3CB (100432846): phosphatidylinositol 4,5-bisphosphate 3-kinase catalytic subunit beta isoform isoform X1 [K00922; EC 2.7.1.153]
PIK3CA (100453779): phosphatidylinositol 4,5-bisphosphate 3-kinase catalytic subunit alpha isoform [K00922; EC 2.7.1.153]
PIK3CD (103889133): phosphatidylinositol 4,5-bisphosphate 3-kinase catalytic subunit delta isoform isoform X1 [K00922; EC 2.7.1.153]
PIK3R3 (100174298): phosphatidylinositol 3-kinase regulatory subunit gamma [K02649]
PIK3R1 (100173589): phosphatidylinositol 3-kinase regulatory subunit alpha [K02649]
PIK3R2 (100437617): phosphatidylinositol 3-kinase regulatory subunit beta [K02649]
AKT2 (100454279): RAC-beta serine/threonine-protein kinase isoform X3 [K04456; EC 2.7.11.1]
AKT3 (100448114): RAC-gamma serine/threonine-protein kinase isoform X1 [K04456; EC 2.7.11.1]
AKT1 (100442100): RAC-alpha serine/threonine-protein kinase isoform X2 [K04456; EC 2.7.11.1]
TSC1 (100147742): hamartin [K07206]
TSC2 (100441126): tuberin isoform X6 [K07207]
RHEB (100447214): GTP-binding protein Rheb isoform X2 [K07208]
MTOR (100456786): serine/threonine-protein kinase mTOR [K07203; EC 2.7.11.1]
EIF4EBP1 (100455169): eukaryotic translation initiation factor 4E-binding protein 1 [K07205]
SRPK1 (100172042): SRSF protein kinase 1 [K15409; EC 2.7.11.1]
SRSF1 (100173318): serine/arginine-rich splicing factor 1 [K12890]
SRSF8 (100443911): splicing factor, arginine/serine-rich 2B [K12891]
100448817: serine/arginine-rich splicing factor 8-like isoform X1 [K12891]
SRSF2 (100439801): serine/arginine-rich splicing factor 2 [K12891]
SRSF3 (100453074): serine/arginine-rich splicing factor 3 [K12892]
SRSF5 (100458472): serine/arginine-rich splicing factor 5 [K12893]
SRSF6 (100455023): serine/arginine-rich splicing factor 6 [K12893]
SRSF4 (100454854): serine/arginine-rich splicing factor 4 isoform X1 [K12893]
SRSF7 (100460575): serine/arginine-rich splicing factor 7 [K12896]
SRSF9 (100454840): serine/arginine-rich splicing factor 9 [K21123]
100452633: serine/arginine-rich splicing factor 9-like [K21123]
100454300: nuclear RNA export factor 2 [K14284]
NXF3 (100460986): nuclear RNA export factor 3 [K14284]
NXF1 (100449073): nuclear RNA export factor 1 isoform X1 [K14284]
NXF5 (100451207): LOW QUALITY PROTEIN: nuclear RNA export factor 5 [K14284]
100437514: LOW QUALITY PROTEIN: nuclear RNA export factor 2-like [K14284]
ALYREF (100450309): THO complex subunit 4 [K12881]
FASLG (100461418): tumor necrosis factor ligand superfamily member 6 isoform X1 [K04389]
TNFRSF1A (100438667): tumor necrosis factor receptor superfamily member 1A [K03158]
TRADD (100442719): tumor necrosis factor receptor type 1-associated DEATH domain protein isoform X1 [K03171]
FADD (100439256): FAS-associated death domain protein [K02373]
CASP8 (100172115): caspase-8 [K04398; EC 3.4.22.61]
BID (100173269): BH3-interacting domain death agonist [K04726]
BAX (100450682): apoptosis regulator BAX isoform X2 [K02159]
100460189: Bcl-2 homologous antagonist/killer [K14021]
BAK1 (100432001): bcl-2 homologous antagonist/killer isoform X1 [K14021]
BAD (100454097): bcl2-associated agonist of cell death isoform X2 [K02158]
BCL2 (100938429): apoptosis regulator Bcl-2 [K02161]
BCL2L1 (100453051): bcl-2-like protein 1 [K04570]
CYCS (100171479): cytochrome c [K08738]
100462404: cytochrome c [K08738]
112128551: cytochrome c [K08738]
100445149: cytochrome c [K08738]
112128607: cytochrome c-like [K08738]
112130824: cytochrome c [K08738]
112132396: cytochrome c [K08738]
112133797: cytochrome c-like [K08738]
112134675: cytochrome c [K08738]
112134685: cytochrome c [K08738]
112134371: cytochrome c [K08738]
112134960: cytochrome c [K08738]
112135506: cytochrome c [K08738]
APAF1 (100459074): apoptotic protease-activating factor 1 [K02084]
CASP9 (100460459): caspase-9 isoform X1 [K04399; EC 3.4.22.62]
CASP3 (100435491): caspase-3 [K02187; EC 3.4.22.56]

## Compounds on the reference map, across all species
Phosphatidylinositol-3,4,5-trisphosphate; Cyclic GMP-AMP; 2-5A

## Related pathways
Spliceosome; Proteasome; p53 signaling pathway; PI3K-Akt signaling pathway; Apoptosis; Complement and coagulation cascades; Antigen processing and presentation; Toll-like receptor signaling pathway; RIG-I-like receptor signaling pathway; JAK-STAT signaling pathway
